Organism: Pseudovirgaria hyperparasitica. Proteins placed by automatic annotation (unreviewed entries).

Member: glycogen(starch) synthase (EC 2.4.1.11). Genes: EJ05DRAFT_132597 (A0A6A6VX59)
  [(1->4)-alpha-D-glucosyl](n) + UDP-alpha-D-glucose = [(1->4)-alpha-D-glucosyl](n+1) + UDP + H(+) [RHEA:18549]
Member: H(+)-transporting two-sector ATPase (EC 7.1.2.2). Genes: EJ05DRAFT_494115 (A0A6A6VZ38)
  ATP + H2O + 4 H(+)(in) = ADP + phosphate + 5 H(+)(out) [RHEA:57720]
Other members. Genes: EJ05DRAFT_531982 (A0A6A6W323)

Pathway: glycogen biosynthesis (glycan biosynthesis) in Pseudovirgaria hyperparasitica.
